Pathway: Selenocompound metabolism - Delftia sp. Cs1-4
KEGG pathway del00450
Organism: Delftia sp. Cs1-4 (Prokaryotes > Bacteria > Betaproteobacteria > Delftia)
Genes are placed on KEGG's reference pathway by orthology. The organism may not use every step.
Class: Metabolism > Metabolism of other amino acids

## Reactions
  L-Selenocysteine => L-Alanine + Hydrogen selenide. L-Selenocysteine + Reduced acceptor <=> Hydrogen selenide + L-Alanine + Acceptor (R03599, EC 4.4.1.16). Catalysed by cysteine desulfurase / selenocysteine lyase: DelCs14_0808.
  Hydrogen selenide => Selenophosphoric acid. ATP + Hydrogen selenide + H2O <=> AMP + Selenophosphoric acid + Orthophosphate (R03595, EC 2.7.9.3). Catalysed by selenide, water dikinase: DelCs14_3341.
  L-Seryl-tRNA(Sec) + Selenophosphoric acid => L-Selenocysteinyl-tRNA(Sec). L-Seryl-tRNA(Sec) + Selenophosphoric acid <=> L-Selenocysteinyl-tRNA(Sec) + Orthophosphate (R08219, EC 2.9.1.1). Catalysed by L-seryl-tRNA(Ser) seleniumtransferase: DelCs14_3335.
  Selenate => Adenylyl selenate. ATP + Selenate <=> Diphosphate + Adenylyl selenate (R04929, EC 2.7.7.4). Catalysed by sulfate adenylyltransferase subunit 1: DelCs14_2154; sulfate adenylyltransferase subunit 2: DelCs14_2155.
  L-Selenocystathionine => Selenohomocysteine. L-Selenocystathionine + H2O <=> Selenohomocysteine + Ammonia + Pyruvate (R04941, EC 4.4.1.13). Catalysed by cysteine-S-conjugate beta-lyase: DelCs14_0281, DelCs14_0825, DelCs14_2763.
  Selenohomocysteine => L-Selenomethionine. Selenohomocysteine + 5-Methyltetrahydropteroyltri-L-glutamate <=> L-Selenomethionine + Tetrahydropteroyltri-L-glutamate (R09365, EC 2.1.1.13, 2.1.1.14). Catalysed by 5-methyltetrahydrofolate--homocysteine methyltransferase: DelCs14_0171, DelCs14_0233; 5-methyltetrahydropteroyltriglutamate--homocysteine methyltransferase: DelCs14_4105.
  L-Selenomethionine => Selenomethionyl-tRNA(Met). ATP + L-Selenomethionine + tRNA(Met) <=> AMP + Diphosphate + Selenomethionyl-tRNA(Met) (R04773, EC 6.1.1.10). Catalysed by methionyl-tRNA synthetase: DelCs14_4797.
  Selenite => Hydrogen selenide. Hydrogen selenide + 3 NADP+ + 3 H2O <=> Selenite + 3 NADPH + 5 H+ (R03596, EC 1.8.1.9). Catalysed by thioredoxin reductase (NADPH): DelCs14_1247, DelCs14_2152.
  Methylselenic acid => Methaneselenol. 2 NADPH + 2 H+ + Methylselenic acid <=> 2 NADP+ + 2 H2O + Methaneselenol (R09372, EC 1.8.1.9). Catalysed by thioredoxin reductase (NADPH): DelCs14_1247, DelCs14_2152.
